Organism: Magnolia biondii
Source: MapMan bin assignment (PLAZA 5.0)

Genes assigned to this bin (1):
- MBI19_g34823_MAGBIO

MapMan bin: DNA damage response > nucleotide excision repair (NER) > global genome nucleotide excision repair (GG-NER) > DNA repair protein (XPC)
Identifier: 14.6.1.2
Parent bin: DNA damage response > nucleotide excision repair (NER) > global genome nucleotide excision repair (GG-NER)
